# Lipid metabolism > fatty acid metabolism > acetyl-CoA carboxylation > polymeric acetyl-CoA carboxylase complex > BC-BCCP-BADC subcomplex > biotin carboxylase subunit (BC)

Organism: Glycine max
Source: MapMan bin assignment (MapMan store resource 533)

Genes assigned to this bin (2):
- ACCC-3 (biotin carboxylase precursor)
- ACCC-2 (biotin carboxylase precursor)

Identifier: 5.1.3.2.3.1
Parent bin: Lipid metabolism > fatty acid metabolism > acetyl-CoA carboxylation > polymeric acetyl-CoA carboxylase complex > BC-BCCP-BADC subcomplex
